Gut microbiome atlas model msp_0650: Valine, leucine and isoleucine degradation
Organism: unclassified Agathobaculum (metagenomic species pangenome msp_0650)
6 reactions.
The model file names no subsystems; reactions are grouped by the subsystem or pathway that their identifiers have in BiGG, VMH, KEGG or MetaCyc, so a group may be only a fragment of its pathway.

1. (R)-2-Methyl-3-oxopropanoyl-CoA CoA-carbonylmutase, EC 5.4.99.2
   L-methylmalonyl-CoA <=> Succinyl-CoA  (cytosol)

2. L-Leucine:2-oxoglutarate aminotransferase, EC 2.6.1.42, 2.6.1.6, 2.6.1.67
   2-Oxoglutarate + L-Leucine <=> L-Glutamate + 4MOP  (cytosol)

3. L-Valine:2-oxoglutarate aminotransferase, EC 2.6.1.42, 2.6.1.6
   2-Oxoglutarate + L-Valine <=> L-Glutamate + 3-Methyl-2-oxobutanoate  (cytosol)

4. L-Isoleucine:2-oxoglutarate aminotransferase, EC 2.6.1.42
   2-Oxoglutarate + L-Isoleucine <=> L-Glutamate + 3MOP  (cytosol)

5. Propanoyl-CoA:carbon-dioxide ligase (ADP-forming), EC 6.4.1.3
   ATP + Propionyl-CoA + H2CO3 => ADP + Phosphate + H+ + D-methylmalonyl-CoA  (cytosol)

6. (S)-Methylmalonate semialdehyde:NAD+ oxidoreductase, EC 1.2.1.3
   H2O + NAD + 3-Oxo-2-methylpropanoate => NADH + 2 H+ + Methylmalonate  (cytosol)